CRYZL1
Organism: Homo sapiens
Evidence: text mining, prediction, high-throughput screens or automatic expansion of pathway diagrams; not curated as such by hand
Identifier: O95825
Protein name: Ferry endosomal RAB5 effector complex subunit 4

Text-mined or predicted regulation:
Transcription factors without a cited paper, each regulates transcription of CRYZL1: BATF, BCL11A, BCL3, CHD2, EBF1, IRF4, MEF2A, NFKB1, PAX5, POU2F2, RAD21, SIX5, SMC3, SP1, SRF, TBP, TCF12 [ENCODE-distal]; CEBPA, E2F4, EGR1, ETS1, FOS, GATA2, HNF4A, STAT1, VDR [PAZAR, DoRothEA confidence D]; CEBPG [HOCOMOCO, ReMap, DoRothEA confidence C]; CEBPZ, DEAF1 [ReMap, DoRothEA confidence D]; CTCF, SPI1 [ENCODE-distal, PAZAR, DoRothEA confidence D]; GATA3 [HOCOMOCO, PAZAR, DoRothEA confidence C]; HOXA9 [JASPAR, ReMap, DoRothEA confidence C]; NFYA [ENCODE-proximal, ReMap, DoRothEA confidence D]; NFYB [ARACNe-GTEx, ENCODE-proximal, JASPAR, ReMap, DoRothEA confidence B]; PBX3 [ENCODE-distal, ENCODE-proximal]